Organism: Gimesia maris CA11, genome GCF_007747015.1 (Planctomycetota); 4 of 4 orthologous groups of one pathway present.

- SerA, Phosphoglycerate dehydrogenase (COG0111; EC 1.1.1.95): CA11_RS01525 (WP_154897285.1, 328 aa), CA11_RS01965 (WP_002647330.1, 541 aa), CA11_RS08305 (WP_154898136.1, 316 aa), CA11_RS20470 (WP_154900624.1, 322 aa), CA11_RS23570 (WP_154901060.1, 334 aa)
- SerC, Phosphoserine aminotransferase (COG1932; EC 2.6.1.52): CA11_RS16690 (WP_154899833.1, 361 aa)
- SerB, Phosphoserine phosphatase (COG0560; EC 3.1.3.3): CA11_RS08680 (WP_154898181.1, 320 aa), CA11_RS25590 (WP_197998170.1, 221 aa)
- GlyA, Glycine/serine hydroxymethyltransferase (COG0112; EC 2.1.2.1): CA11_RS10695 (WP_154898440.1, 413 aa)

Pathway or system: Serine biosynthesis.
